Pathway: Glycolysis / Gluconeogenesis - Papaver somniferum (opium poppy)
KEGG pathway psom00010
Organism: Papaver somniferum (opium poppy) (Eukaryotes > Plants > Eudicots > Poppy family)
Genes are placed on KEGG's reference pathway by orthology. The organism may not use every step.
Class: Metabolism > Carbohydrate metabolism

Glycolysis is the process of converting glucose into pyruvate and generating small amounts of ATP (energy) and NADH (reducing power). It is a central pathway that produces important precursor metabolites: six-carbon compounds of glucose-6P and fructose-6P and three-carbon compounds of glycerone-P, glyceraldehyde-3P, glycerate-3P, phosphoenolpyruvate, and pyruvate. Acetyl-CoA, another important precursor metabolite, is produced by oxidative decarboxylation of pyruvate. When the enzyme genes of this pathway are examined in completely sequenced genomes, the reaction steps of three-carbon compounds from glycerone-P to pyruvate form a conserved core module, which is found in almost all organisms and which sometimes contains operon structures in bacterial genomes. Gluconeogenesis is a synthesis pathway of glucose from noncarbohydrate precursors. It is essentially a reversal of glycolysis with minor variations of alternative paths.

Glycolysis (Embden-Meyerhof pathway), glucose => pyruvate (module M00001, complete in this genome):
1. alpha-D-Glucose => alpha-D-Glucose 6-phosphate. ATP + alpha-D-Glucose <=> ADP + alpha-D-Glucose 6-phosphate (R01786, EC 2.7.1.1). Catalysed by hexokinase: 113292582, 113292618, 113294240, 113296344, 113300536, 113300650, 113311489, 113311495, 113313409, 113314971, 113315094, 113317926, 113320105, 113320442, 113320791, 113323508, 113330345, 113330669, 113332766, 113348122, 113349248, 113353130, 113357138, 113361573.
2. alpha-D-Glucose 6-phosphate <=> D-Fructose 6-phosphate (R13199, EC 5.3.1.9). Catalysed by glucose-6-phosphate isomerase: 113283590, 113289242, 113294277, 113356781.
3. D-Fructose 6-phosphate => D-Fructose 1,6-bisphosphate. ATP + D-Fructose 6-phosphate <=> ADP + D-Fructose 1,6-bisphosphate (R00756, EC 2.7.1.11). Catalysed by 6-phosphofructokinase 1: 113275949, 113277430, 113281634, 113296054, 113298009, 113317098, 113319627, 113348075, 113349294.
4. D-Fructose 1,6-bisphosphate <=> Glycerone phosphate + D-Glyceraldehyde 3-phosphate (R01068, EC 4.1.2.13). Catalysed by fructose-bisphosphate aldolase, class I: 113309123, 113321482, 113321923, 113322499, 113337564, 113348425, 113348940, 113349801, 113357679.
5. Glycerone phosphate <=> D-Glyceraldehyde 3-phosphate. D-Glyceraldehyde 3-phosphate <=> Glycerone phosphate (R01015, EC 5.3.1.1). Catalysed by triosephosphate isomerase (TIM): 113288868, 113290301, 113312211, 113315762, 113322391.
6. D-Glyceraldehyde 3-phosphate <=> 3-Phospho-D-glyceroyl phosphate. D-Glyceraldehyde 3-phosphate + Orthophosphate + NAD+ <=> 3-Phospho-D-glyceroyl phosphate + NADH + H+ (R01061, EC 1.2.1.12). Catalysed by glyceraldehyde 3-phosphate dehydrogenase (phosphorylating): 113276531, 113281052, 113287315, 113295260, 113298191, 113302631.
7. 3-Phospho-D-glyceroyl phosphate <=> 3-Phospho-D-glycerate. ATP + 3-Phospho-D-glycerate <=> ADP + 3-Phospho-D-glyceroyl phosphate (R01512, EC 2.7.2.3). Catalysed by phosphoglycerate kinase: 113277550, 113279948, 113290047, 113298652, 113306215, 113307786, 113312405, 113313474, 113323295, 113331765, 113337816, 113343431, 113343512, 113343551.
8. 3-Phospho-D-glycerate <=> 2-Phospho-D-glycerate. 2-Phospho-D-glycerate <=> 3-Phospho-D-glycerate (R01518, EC 5.4.2.11, 5.4.2.12). Catalysed by 2,3-bisphosphoglycerate-dependent phosphoglycerate mutase: 113286889, 113325889; 2,3-bisphosphoglycerate-independent phosphoglycerate mutase: 113308696, 113322372; 2,3-bisphosphoglycerate-dependent phosphoglycerate mutase: 113289458, 113296597, 113308464, 113313513, 113314039, 113320138, 113320339, 113323051, 113323596.
9. 2-Phospho-D-glycerate <=> Phosphoenolpyruvate. 2-Phospho-D-glycerate <=> Phosphoenolpyruvate + H2O (R00658, EC 4.2.1.11). Catalysed by enolase 1/2/3: 113275119, 113284259, 113295199, 113298373, 113298480, 113301902, 113303002, 113304751, 113307911, 113321380.
10. Phosphoenolpyruvate => Pyruvate. ATP + Pyruvate <=> ADP + Phosphoenolpyruvate (R00200, EC 2.7.1.40). Catalysed by pyruvate kinase: 113285450, 113287281, 113288461, 113294926, 113297359, 113298763, 113299652, 113302068, 113303490, 113310790, 113313555, 113313747, 113321581, 113322419, 113323885, 113342410, 113347198.

Gluconeogenesis, oxaloacetate => fructose-6P (module M00003, complete in this genome):
1. Oxaloacetate => Phosphoenolpyruvate. ATP + Oxaloacetate <=> ADP + Phosphoenolpyruvate + CO2 (R00341, EC 4.1.1.49). Catalysed by phosphoenolpyruvate carboxykinase (ATP): 113276335, 113312309, 113324328, 113333274, 113347413, 113347824, 113350563.
2. Phosphoenolpyruvate <=> 2-Phospho-D-glycerate. Reaction R00658 (113275119, 113284259, 113295199, 113298373, 113298480, 113301902, 113303002, 113304751, 113307911, 113321380), as in step 9 of module M00001.
3. 2-Phospho-D-glycerate <=> 3-Phospho-D-glycerate. Reaction R01518 (113286889, 113325889, 113308696, 113322372, 113289458, 113296597, 113308464, 113313513, 113314039, 113320138, 113320339, 113323051, 113323596), as in step 8 of module M00001.
4. 3-Phospho-D-glycerate <=> 3-Phospho-D-glyceroyl phosphate. Reaction R01512 (113277550, 113279948, 113290047, 113298652, 113306215, 113307786, 113312405, 113313474, 113323295, 113331765, 113337816, 113343431, 113343512, 113343551), as in step 7 of module M00001.
5. 3-Phospho-D-glyceroyl phosphate <=> D-Glyceraldehyde 3-phosphate. Reaction R01061 (113276531, 113281052, 113287315, 113295260, 113298191, 113302631), as in step 6 of module M00001.
6. D-Glyceraldehyde 3-phosphate <=> Glycerone phosphate. Reaction R01015 (113288868, 113290301, 113312211, 113315762, 113322391), as in step 5 of module M00001.
7. Glycerone phosphate + D-Glyceraldehyde 3-phosphate <=> D-Fructose 1,6-bisphosphate. Reaction R01068 (113309123, 113321482, 113321923, 113322499, 113337564, 113348425, 113348940, 113349801, 113357679), as in step 4 of module M00001.
8. D-Fructose 1,6-bisphosphate => D-Fructose 6-phosphate. D-Fructose 1,6-bisphosphate + H2O <=> D-Fructose 6-phosphate + Orthophosphate (R00762, EC 3.1.3.11). Catalysed by fructose-1,6-bisphosphatase I: 113296146, 113311230, 113314464, 113328404, 113335444, 113337238, 113344678, 113344717, 113347255, 113349712, 113357594, 113360846.

Pyruvate oxidation, pyruvate => acetyl-CoA (module M00307, complete in this genome):
1. Pyruvate + Thiamin diphosphate => 2-(alpha-Hydroxyethyl)thiamine diphosphate. Pyruvate + Thiamin diphosphate <=> 2-(alpha-Hydroxyethyl)thiamine diphosphate + CO2 (R00014, EC 1.2.4.1, 4.1.1.1). Catalysed by pyruvate dehydrogenase E1 component subunit alpha: 113276347, 113283144, 113289096, 113292177, 113296906, 113343687; pyruvate dehydrogenase E1 component subunit beta: 113271555, 113281126, 113281399, 113284368, 113287340, 113295441, 113324436, 113362816; pyruvate decarboxylase: 113273545, 113273556, 113287496, 113306918, 113308313, 113310237, 113321843, 113332973, 113340209, 113358753.
2. 2-(alpha-Hydroxyethyl)thiamine diphosphate + Enzyme N6-(lipoyl)lysine <=> [Dihydrolipoyllysine-residue acetyltransferase] S-acetyldihydrolipoyllysine + Thiamin diphosphate (R03270, EC 1.2.4.1). Catalysed by pyruvate dehydrogenase E1 component subunit alpha: 113276347, 113283144, 113289096, 113292177, 113296906, 113343687; pyruvate dehydrogenase E1 component subunit beta: 113271555, 113281126, 113281399, 113284368, 113287340, 113295441, 113324436, 113362816.
3. [Dihydrolipoyllysine-residue acetyltransferase] S-acetyldihydrolipoyllysine <=> Acetyl-CoA + Enzyme N6-(dihydrolipoyl)lysine. Acetyl-CoA + Enzyme N6-(dihydrolipoyl)lysine <=> CoA + [Dihydrolipoyllysine-residue acetyltransferase] S-acetyldihydrolipoyllysine (R02569, EC 2.3.1.12). Catalysed by pyruvate dehydrogenase E2 component (dihydrolipoyllysine-residue acetyltransferase): 113284373, 113288368, 113294793, 113298402, 113298760, 113306772, 113309804, 113317963, 113356142, 113358454.
  Alternative to steps 1-3: Pyruvate => Acetyl-CoA. Pyruvate + CoA + NAD+ <=> Acetyl-CoA + CO2 + NADH + H+ (R00209, EC 1.2.1.104). Catalysed by pyruvate dehydrogenase E1 component subunit alpha: 113276347, 113283144, 113289096, 113292177, 113296906, 113343687; pyruvate dehydrogenase E1 component subunit beta: 113271555, 113281126, 113281399, 113284368, 113287340, 113295441, 113324436, 113362816; dihydrolipoyl dehydrogenase: 113333129, 113334818, 113347002, 113358155; pyruvate dehydrogenase E2 component (dihydrolipoyllysine-residue acetyltransferase): 113284373, 113288368, 113294793, 113298402, 113298760, 113306772, 113309804, 113317963, 113356142, 113358454.
4. Enzyme N6-(dihydrolipoyl)lysine <=> Enzyme N6-(lipoyl)lysine. Enzyme N6-(dihydrolipoyl)lysine + NAD+ <=> Enzyme N6-(lipoyl)lysine + NADH + H+ (R07618, EC 1.8.1.4). Catalysed by dihydrolipoyl dehydrogenase: 113333129, 113334818, 113347002, 113358155.

Further reactions:
  alpha-D-Glucose <=> beta-D-Glucose (R01602, EC 5.1.3.3). Catalysed by aldose 1-epimerase: 113281092, 113289950, 113331163, 113331605.
  beta-D-Glucose => beta-D-Glucose 6-phosphate. ATP + beta-D-Glucose <=> ADP + beta-D-Glucose 6-phosphate (R01600, EC 2.7.1.1). Catalysed by hexokinase: 113292582, 113292618, 113294240, 113296344, 113300536, 113300650, 113311489, 113311495, 113313409, 113314971, 113315094, 113317926, 113320105, 113320442, 113320791, 113323508, 113330345, 113330669, 113332766, 113348122, 113349248, 113353130, 113357138, 113361573.
  alpha-D-Glucose 6-phosphate <=> beta-D-Glucose 6-phosphate (R02739, EC 5.1.3.15, 5.3.1.9). Catalysed by glucose-6-phosphate 1-epimerase: 113276188, 113282310, 113299284, 113322767, 113335468, 113340195, 113347220, 113358553; glucose-6-phosphate isomerase: 113283590, 113289242, 113294277, 113356781.
  alpha-D-Glucose 6-phosphate <=> beta-D-Fructose 6-phosphate (R02740, EC 5.3.1.9). Catalysed by glucose-6-phosphate isomerase: 113283590, 113289242, 113294277, 113356781.
  D-Fructose 6-phosphate <=> D-Fructose 1,6-bisphosphate. Diphosphate + D-Fructose 6-phosphate <=> Orthophosphate + D-Fructose 1,6-bisphosphate (R00764, EC 2.7.1.90). Catalysed by diphosphate-dependent phosphofructokinase: 113283572, 113288005, 113303619, 113353220, 113354442, 113356759.
  D-Glyceraldehyde 3-phosphate => 3-Phospho-D-glycerate. D-Glyceraldehyde 3-phosphate + NADP+ + H2O <=> 3-Phospho-D-glycerate + NADPH + H+ (R01058, EC 1.2.1.9). Catalysed by glyceraldehyde-3-phosphate dehydrogenase (NADP+): 113284270, 113355455.
  2,3-Bisphospho-D-glycerate => 2-Phospho-D-glycerate. 2,3-Bisphospho-D-glycerate + H2O <=> 2-Phospho-D-glycerate + Orthophosphate (R09532, EC 3.1.3.80). Catalysed by multiple inositol-polyphosphate phosphatase / 2,3-bisphosphoglycerate 3-phosphatase: 113308609, 113329213, 113338931, 113340562.
  Pyruvate <=> Phosphoenolpyruvate. ATP + Pyruvate + Orthophosphate <=> AMP + Phosphoenolpyruvate + Diphosphate (R00206, EC 2.7.9.1). Catalysed by pyruvate, orthophosphate dikinase: 113336741, 113357328.
  Acetate => Acetyl-CoA. ATP + Acetate + CoA <=> AMP + Diphosphate + Acetyl-CoA (R00235, EC 6.2.1.1). Catalysed by acetyl-CoA synthetase: 113271453, 113281273; acetate/butyrate---CoA ligase: 113333087, 113346882.
  2-(alpha-Hydroxyethyl)thiamine diphosphate => Acetaldehyde. Acetaldehyde + Thiamin diphosphate <=> 2-(alpha-Hydroxyethyl)thiamine diphosphate (R00755, EC 4.1.1.1). Catalysed by pyruvate decarboxylase: 113273545, 113273556, 113287496, 113306918, 113308313, 113310237, 113321843, 113332973, 113340209, 113358753.
  Acetaldehyde <=> Acetate. Acetaldehyde + NAD+ + H2O <=> Acetate + NADH + H+ (R00710, EC 1.2.1.3). Catalysed by aldehyde dehydrogenase (NAD+): 113276422, 113282497, 113289286, 113297914, 113313787, 113314097, 113315326, 113320634, 113328381, 113333532, 113335531, 113340968, 113346343, 113355794, 113356410; aldehyde dehydrogenase family 7 member A1: 113328159, 113337233.
  (S)-Lactate <=> Pyruvate. (S)-Lactate + NAD+ <=> Pyruvate + NADH + H+ (R00703, EC 1.1.1.27). Catalysed by L-lactate dehydrogenase: 113302402.
  Ethanol <=> Acetaldehyde. Ethanol + NADP+ <=> Acetaldehyde + NADPH + H+ (R00746, EC 1.1.1.2). Catalysed by alcohol dehydrogenase (NADP+): 113298276, 113303246, 113310344, 113310979, 113320822, 113323519.
  Ethanol <=> Acetaldehyde. Ethanol + NAD+ <=> Acetaldehyde + NADH + H+ (R00754, EC 1.1.1.1). Catalysed by alcohol dehydrogenase: 113299633, 113303476, 113335157; S-(hydroxymethyl)glutathione dehydrogenase / alcohol dehydrogenase: 113278682, 113285357, 113286744, 113286745, 113286746, 113290229, 113311956, 113311965, 113318175, 113349863; alcohol dehydrogenase class-P: 113284578, 113284587, 113288398, 113288400, 113299633, 113303476, 113335157.
  D-Glucose 1-phosphate <=> alpha-D-Glucose 6-phosphate (R00959, EC 5.4.2.2). Catalysed by phosphoglucomutase: 113275010, 113275578, 113282039, 113304587.

Compounds on the reference map, across all species:
Pyruvate; Acetyl-CoA; D-Glucose; Acetate; Oxaloacetate; Thiamin diphosphate; Phosphoenolpyruvate; Acetaldehyde; D-Fructose 6-phosphate; D-Glucose 1-phosphate; Glycerone phosphate; D-Glyceraldehyde 3-phosphate; (S)-Lactate; 3-Phospho-D-glycerate; beta-D-Glucose; 3-Phospho-D-glyceroyl phosphate; alpha-D-Glucose; D-Fructose 1,6-bisphosphate; Ethanol; 2-Phospho-D-glycerate; alpha-D-Glucose 6-phosphate; 2,3-Bisphospho-D-glycerate; beta-D-Glucose 6-phosphate; Salicin; 2-(alpha-Hydroxyethyl)thiamine diphosphate; Arbutin; Arbutin 6-phosphate; Salicin 6-phosphate; Enzyme N6-(lipoyl)lysine; Enzyme N6-(dihydrolipoyl)lysine; [Dihydrolipoyllysine-residue acetyltransferase] S-acetyldihydrolipoyllysine

Modules complete in this genome:
  Glycolysis, core module involving three-carbon compounds (M00002)
  Gluconeogenesis, oxaloacetate => fructose-6P (M00003)
  Glycolysis (Embden-Meyerhof pathway), glucose => pyruvate (M00001)
  Pyruvate oxidation, pyruvate => acetyl-CoA (M00307)

Related pathways:
  Citrate cycle (TCA cycle); Pentose phosphate pathway; Starch and sucrose metabolism; Pyruvate metabolism; Propanoate metabolism; Carbon fixation by Calvin cycle
